Organism: Saliniradius amylolyticus. Proteins placed by automatic annotation (unreviewed entries).

Sub-pathway: protein N(6)-(lipoyl)lysine from octanoyl-[acyl-carrier-protein]
Step 1 of 2: lipoyl(octanoyl) transferase (EC 2.3.1.181). Genes: lipB (HMF8227_01041, A0A2S2E1Q8)
  octanoyl-[ACP] + L-lysyl-[protein] = N(6)-octanoyl-L-lysyl-[protein] + holo-[ACP] + H(+) [RHEA:17665]
Step 2 of 2: lipoyl synthase (EC 2.8.1.8). Genes: lipA (HMF8227_01040, A0A2S2E1L7)
  [[Fe-S] cluster scaffold protein carrying a second [4Fe-4S](2+) cluster] + N(6)-octanoyl-L-lysyl-[protein] + 2 oxidized [2Fe-2S]-[ferredoxin] + 2 S-adenosyl-L-methionine + 4 H(+) = [[Fe-S] cluster scaffold protein] + N(6)-[(R)-dihydrolipoyl]-L-lysyl-[protein] + 4 Fe(3+) + 2 hydrogen sulfide + 2 5'-deoxyadenosine + 2 L-methionine + 2 reduced [2Fe-2S]-[ferredoxin] [RHEA:16585]

Pathway: protein lipoylation via endogenous pathway (protein modification) in Saliniradius amylolyticus.
